Organism: Antarctobacter heliothermus SMS3, genome GCF_002237555.1 (Alphaproteobacteria); 1 of 2 orthologous groups of one pathway present.

- AceB, Malate synthase (COG2225; EC 2.3.3.9): ANTHELSMS3_RS18680 (WP_094036202.1, 716 aa)
  glyoxylate + acetyl-CoA + H2O = (S)-malate + CoA + H(+)
Not found in this genome: AceA (COG2224)

Pathway or system: TCA cycle, glyoxylate bypass.
